Amino Acid Metabolism in Phycicoccus dokdonensis DSM 22329
Subsystem of EMBL GEMs Phycicoccus dokdonensis DSM 22329, a genome-scale metabolic model of Phycicoccus dokdonensis DSM 22329. It holds 3 reactions and 5 genes.
The model file names no subsystems; reactions are grouped by the subsystem or pathway that their identifiers have in BiGG, VMH, KEGG or MetaCyc, so a group may be only a fragment of its pathway.

1. L-alanine dehydrogenase (ALAD_L), EC 1.4.1.1
   L-Alanine + H2O + NAD+ => H+ + NADH + Ammonium + Pyruvate  (cytosol)
   Genes: WP_091782503.1

2. Pyridoxal-5-phosphate synthase (PLPS)
   Glyceraldehyde 3-phosphate + L-Glutamine + Alpha-D-Ribose 5-phosphate => L-Glutamate + H+ + 3 H2O + Phosphate + Pyridoxal 5'-phosphate  (cytosol)
   Genes: WP_091782138.1 and WP_091782151.1

3. Ornithine transacetylase (ORNTAC), EC 2.3.1.35
   N2-Acetyl-L-ornithine + L-Glutamate <=> N-Acetyl-L-glutamate + Ornithine  (cytosol)
   Genes: WP_091783170.1 or WP_091789574.1